# Malaria - Arvicanthis niloticus (African grass rat)
KEGG pathway anu05144
Organism: Arvicanthis niloticus (African grass rat) (Eukaryotes > Animals > Mammals > Rodents)
Genes are placed on KEGG's reference pathway by orthology. The organism may not use every step.
Class: Human Diseases > Infectious disease: parasitic

Plasmodium protozoa are parasites that account for malaria infection. Sporozoite forms of the parasite are injected by mosquito bites under the skin and are carried to the liver where they develop into the merozoite form. Sporozoite invasion of hepatocytes is mediated by parasite surface protein like CSP. Subsequent infection into red blood cells (RBCs) by merozoites causes malaria disease via aberrant cytokine production and sequestration of parasite-infected red blood cells (pRBCs) to host endothelium. Microvasculature sequestration in the brain brings about cerebral malaria that can results in death or persisting neurological impairment. PfEMP1 has been suggested as the key adhesive molecule of pRBCs.

Interactions and regulation (reference wiring, genes placed by orthology)
Key: -> activation, -| inhibition, => induced expression, =| repressed expression, --- binding, -+- dissociation, ..> indirect effect, -/- lost interaction, ... state change.
Tlr9 -> Myd88
Tlr2/Tlr4 -> Myd88
Hgf -> Met
Itgal/Itgb2 --- Icam1
Cd40lg --- Cd40

Genes
Tnf (117724681): tumor necrosis factor isoform X1 [K03156]
Cd40 (117703570): tumor necrosis factor receptor superfamily member 5 isoform X1 [K03160]
Cd40lg (117695305): CD40 ligand [K03161]
Il1b (117704054): interleukin-1 beta isoform X1 [K04519]
Lrp1 (117696330): prolow-density lipoprotein receptor-related protein 1 [K04550]
Lrp1 (143436315): prolow-density lipoprotein receptor-related protein 1 isoform X1 [K04550]
Thbs2 (117700280): thrombospondin-2 [K04659]
Thbs4 (117700524): thrombospondin-4 [K04659]
Thbs3 (117707069): thrombospondin-3 [K04659]
Comp (117721589): cartilage oligomeric matrix protein [K04659]
Thbs2 (143440009): thrombospondin-2 [K04659]
Thbs4 (143440389): thrombospondin-4 [K04659]
Ifng (117696651): interferon gamma [K04687]
Ifng (143435727): interferon gamma [K04687]
Myd88 (117693388): myeloid differentiation primary response protein MyD88 [K04729]
Met (117720551): hepatocyte growth factor receptor [K05099; EC 2.7.10.1]
Il6 (117720807): interleukin-6 [K05405]
Il12a (117707571): interleukin-12 subunit alpha [K05406]
Csf3 (117711638): granulocyte colony-stimulating factor [K05423]
Il10 (117716509): interleukin 10 [K05443]
Hgf (117720586): hepatocyte growth factor isoform X1 [K05460]
Itgal (117710925): integrin alpha-L isoform X1 [K05718]
Sdc1 (117716953): syndecan-1 [K06257]
Cd36 (117720312): platelet glycoprotein 4 [K06259]
Itgb2 (117724530): integrin beta-2 [K06464]
Pecam1 (117711878): platelet endothelial cell adhesion molecule isoform X1 [K06471]
Icam1 (117714210): intercellular adhesion molecule 1 [K06490]
Sele (117716481): E-selectin [K06494]
117716615: E-selectin-like [K06494]
Selp (117716337): P-selectin [K06496]
Cd81 (117707277): CD81 antigen [K06508]
Vcam1 (117707792): vascular cell adhesion protein 1 [K06527]
117714803: killer cell lectin-like receptor subfamily B member 1F [K06543]
117714811: killer cell lectin-like receptor subfamily B member 1F [K06543]
117714816: killer cell lectin-like receptor subfamily B member 1F [K06543]
117714819: killer cell lectin-like receptor subfamily B member 1F [K06543]
117714931: killer cell lectin-like receptor subfamily B member 1F [K06543]
117715186: LOW QUALITY PROTEIN: killer cell lectin-like receptor subfamily B member 1A [K06543]
Klrb1 (117715237): killer cell lectin-like receptor subfamily B member 1B allele C isoform X1 [K06543]
117715750: killer cell lectin-like receptor subfamily B member 1F [K06543]
117715752: killer cell lectin-like receptor subfamily B member 1F [K06543]
Ackr1 (117721428): atypical chemokine receptor 1 [K06574]
Gypa (117723446): LOW QUALITY PROTEIN: glycophorin-A [K06575]
Gypc (117719505): glycophorin-C [K06576]
Klrk1 (117715305): NKG2-D type II integral membrane protein [K06728]
Tlr2 (117707783): toll-like receptor 2 [K10159]
Tlr4 (117709586): toll-like receptor 4 isoform X1 [K10160]
Tlr9 (117693706): toll-like receptor 9 [K10161]
Tgfb1 (117713589): transforming growth factor beta-1 proprotein [K13375]
Tgfb2 (117716112): transforming growth factor beta-2 proprotein isoform X1 [K13376]
Tgfb3 (117697375): transforming growth factor beta-3 proprotein [K13377]
Tgfb3 (143436945): transforming growth factor beta-3 [K13377]
117711780: hemoglobin subunit alpha [K13822]
117712810: hemoglobin subunit beta-like [K13823]
117720110: hemoglobin subunit beta-1 [K13823]
117723833: hemoglobin subunit beta-1-like [K13823]
117709856: C-C motif chemokine 2 [K14624]
117711484: C-C motif chemokine 12-like [K14624]
Sdc2 (117718788): syndecan-2 [K16336]
Thbs1 (117704005): thrombospondin-1 isoform X1 [K16857]
117714886: killer cell lectin-like receptor 5 [K23459]
117714887: LOW QUALITY PROTEIN: killer cell lectin-like receptor 2 [K23459]
117714900: killer cell lectin-like receptor 5 isoform X1 [K23459]
117714912: killer cell lectin-like receptor 5 [K23459]
117714915: killer cell lectin-like receptor 4 [K23459]
117714921: killer cell lectin-like receptor 5 isoform X1 [K23459]
117715125: killer cell lectin-like receptor 2 [K23459]
117715762: killer cell lectin-like receptor 5 [K23459]
